Organism: Avicennia marina
Source: MapMan bin assignment (PLAZA 5.0)

Genes assigned to this bin (2):
- MSTRG.14955
- MSTRG.14316

MapMan bin: Protein homeostasis > autophagy > phagophore expansion > ATG8-binding cargo receptor activities > cargo receptor protein (ATI3)
Identifier: 19.3.3.1.3
Parent bin: Protein homeostasis > autophagy > phagophore expansion > ATG8-binding cargo receptor activities
